Organism: Paramixta manurensis. Proteins placed by automatic annotation (unreviewed entries).

Sub-pathway: lipid IV(A) from (3R)-3-hydroxytetradecanoyl-[acyl-carrier-protein] and UDP-N-acetyl-alpha-D-glucosamine
Step 1 of 6: acyl-[acyl-carrier-protein]--UDP-N-acetylglucosamine O-acyltransferase (EC 2.3.1.129). Genes: lpxA (PMPD1_0957, A0A6M8U5G9)
  a (3R)-hydroxyacyl-[ACP] + UDP-N-acetyl-alpha-D-glucosamine = a UDP-3-O-[(3R)-3-hydroxyacyl]-N-acetyl-alpha-D-glucosamine + holo-[ACP] [RHEA:67812]
Step 2 of 6: UDP-3-O-acyl-N-acetylglucosamine deacetylase (EC 3.5.1.108). Genes: lpxC (PMPD1_0873, A0A6M8U8N6)
  a UDP-3-O-[(3R)-3-hydroxyacyl]-N-acetyl-alpha-D-glucosamine + H2O = a UDP-3-O-[(3R)-3-hydroxyacyl]-alpha-D-glucosamine + acetate [RHEA:67816]
Step 3 of 6: UDP-3-O-(3-hydroxymyristoyl)glucosamine N-acyltransferase (EC 2.3.1.191). Genes: lpxD (PMPD1_0955, A0A6M8U8U9)
  a UDP-3-O-[(3R)-3-hydroxyacyl]-alpha-D-glucosamine + a (3R)-hydroxyacyl-[ACP] = a UDP-2-N,3-O-bis[(3R)-3-hydroxyacyl]-alpha-D-glucosamine + holo-[ACP] + H(+) [RHEA:53836]
  UDP-3-O-[(3R)-3-hydroxytetradecanoyl]-alpha-D-glucosamine + (3R)-hydroxytetradecanoyl-[ACP] = UDP-2-N,3-O-bis[(3R)-3-hydroxytetradecanoyl]-alpha-D-glucosamine + holo-[ACP] + H(+) [RHEA:17817]
Step 4 of 6: UDP-2,3-diacylglucosamine diphosphatase (EC 3.6.1.54). Genes: lpxH (PMPD1_1281, A0A6M8U6F7)
  UDP-2-N,3-O-bis[(3R)-3-hydroxytetradecanoyl]-alpha-D-glucosamine + H2O = 2-N,3-O-bis[(3R)-3-hydroxytetradecanoyl]-alpha-D-glucosaminyl 1-phosphate + UMP + 2 H(+) [RHEA:25213]
Step 5 of 6: lipid-A-disaccharide synthase (EC 2.4.1.182). Genes: lpxB (PMPD1_0958, A0A6M8UBU9)
  a lipid X + a UDP-2-N,3-O-bis[(3R)-3-hydroxyacyl]-alpha-D-glucosamine = a lipid A disaccharide + UDP + H(+) [RHEA:67828]
  2-N,3-O-bis[(3R)-3-hydroxytetradecanoyl]-alpha-D-glucosaminyl 1-phosphate + UDP-2-N,3-O-bis[(3R)-3-hydroxytetradecanoyl]-alpha-D-glucosamine = lipid A disaccharide (E. coli) + UDP + H(+) [RHEA:22668]
Step 6 of 6: tetraacyldisaccharide 4'-kinase (EC 2.7.1.130). Genes: lpxK (PMPD1_1660, A0A6M8UCH8)
  a lipid A disaccharide + ATP = a lipid IVA + ADP + H(+) [RHEA:67840]

Pathway: lipid IV(A) biosynthesis (glycolipid biosynthesis) in Paramixta manurensis.
